A KEGG organism pathway
Organism: Camelus dromedarius (Arabian camel) (Eukaryotes > Animals > Mammals > Artiodactyla)
Projected from a reference pathway through KEGG orthologs, so not all of it need apply to this organism.

Genes
  105099231: LOW QUALITY PROTEIN: elongation factor 1-alpha 1-like [K03231]
  105099805: elongation factor 1-alpha 1 [K03231]
  EEF1A2 (105103422): elongation factor 1-alpha 2 [K03231]
  105104012: LOW QUALITY PROTEIN: elongation factor 1-alpha 1-like [K03231]
  SENP2 (105085858): sentrin-specific protease 2 isoform X1 [K03345; EC 3.4.22.68]
  NMD3 (105085985): 60S ribosomal export protein NMD3 [K07562]
  105089012: LOW QUALITY PROTEIN: GTP-binding nuclear protein Ran-like [K07936]
  RAN (105092593): GTP-binding nuclear protein Ran [K07936]
  105096778: LOW QUALITY PROTEIN: GTP-binding nuclear protein Ran-like [K07936]
  TPR (105099284): nucleoprotein TPR isoform X2 [K09291]
  UBE2I (105099753): SUMO-conjugating enzyme UBC9 [K10577]
  SUMO1 (105098970): small ubiquitin-related modifier 1 isoform X1 [K12160]
  SUMO3 (105101516): small ubiquitin-related modifier 3 isoform X1 [K12160]
  SUMO2 (105104633): small ubiquitin-related modifier 2 [K12160]
  RGPD4 (105099086): ranBP2-like and GRIP domain-containing protein 4 isoform X1 [K12172; EC 2.3.2.-]
  DDX39B (105087521): spliceosome RNA helicase DDX39B [K12812; EC 5.6.2.7]
  ACIN1 (105096982): apoptotic chromatin condensation inducer in the nucleus isoform X1 [K12875]
  116153486: apoptotic chromatin condensation inducer in the nucleus-like [K12875]
  RBM8A (105105884): RNA-binding protein 8A isoform X1 [K12876]
  MAGOH (105090779): protein mago nashi homolog [K12877]
  MAGOHB (105094223): protein mago nashi homolog 2 [K12877]
  THOC1 (105086241): THO complex subunit 1 isoform X1 [K12878]
  THOC2 (105098900): THO complex subunit 2 isoform X1 [K12879]
  THOC3 (105099566): THO complex subunit 3 [K12880]
  ALYREF (105106390): LOW QUALITY PROTEIN: THO complex subunit 4 [K12881]
  NCBP1 (105102246): nuclear cap-binding protein subunit 1 isoform X1 [K12882]
  NCBP2L (105095430): LOW QUALITY PROTEIN: nuclear cap-binding protein subunit 2-like [K12883]
  NCBP2 (105101280): nuclear cap-binding protein subunit 2 [K12883]
  EIF4A3 (105106249): eukaryotic initiation factor 4A-III [K13025; EC 5.6.2.7]
  PNN (105092126): pinin [K13114]
  SNUPN (105087239): snurportin-1 [K13151]
  SRRM1 (105097274): serine/arginine repetitive matrix protein 1 isoform X1 [K13171]
  THOC5 (105099463): THO complex subunit 5 homolog isoform X1 [K13174]
  THOC6 (105099685): THO complex subunit 6 homolog isoform X1 [K13175]
  THOC7 (105094367): THO complex subunit 7 homolog isoform X1 [K13176]
  SEC13 (105093113): protein SEC13 homolog [K14004]
  NXF1 (105091509): nuclear RNA export factor 1 [K14284]
  NXT2 (105093186): NTF2-related export protein 2 isoform X2 [K14285]
  NXT1 (105106281): NTF2-related export protein 1 isoform X1 [K14285]
  XPOT (105089262): exportin-T [K14288]
  XPO5 (105088625): exportin-5 [K14289]
  XPO1 (105097247): exportin-1 isoform X1 [K14290]
  PHAX (105089803): phosphorylated adapter RNA export protein [K14291]
  KPNB1 (105106946): importin subunit beta-1 [K14293]
  PYM1 (105086389): partner of Y14 and mago isoform X1 [K14294]
  NUP50 (105091850): nuclear pore complex protein Nup50 isoform X1 [K14295]
  NUP153 (105089110): nuclear pore complex protein Nup153 isoform X2 [K14296]
  NUP98 (105096580): nuclear pore complex protein Nup98-Nup96 isoform X1 [K14297]
  RAE1 (105098845): mRNA export factor [K14298]
  SEH1L (105086469): nucleoporin SEH1 [K14299]
  NUP133 (105097352): nuclear pore complex protein Nup133 [K14300]
  NUP107 (105101088): nuclear pore complex protein Nup107 isoform X2 [K14301]
  NUP37 (105097464): nucleoporin Nup37 [K14302]
  NUP160 (105106891): nuclear pore complex protein Nup160 [K14303]
  NUP85 (105104636): nuclear pore complex protein Nup85 isoform X1 [K14304]
  NUP43 (105100912): nucleoporin Nup43 [K14305]
  NUP62CL (105095432): nucleoporin-62 C-terminal-like protein [K14306]
  NUP62 (105100183): nuclear pore glycoprotein p62 [K14306]
  NUP58 (105096414): nucleoporin p58/p45 isoform X1 [K14307]
  NUP54 (105091570): nucleoporin p54 isoform X4 [K14308]
  NUP93 (105102675): nuclear pore complex protein Nup93 isoform X1 [K14309]
  NUP205 (105091613): nuclear pore complex protein Nup205 [K14310]
  NUP188 (105092554): nucleoporin NUP188 homolog [K14311]
  NUP155 (105086989): nuclear pore complex protein Nup155 [K14312]
  NUP35 (105098933): nucleoporin NUP35 [K14313]
  116152953: nucleoporin NUP35-like [K14313]
  NUP210L (105089305): nuclear pore membrane glycoprotein 210-like [K14314]
  NUP210 (105101678): nuclear pore membrane glycoprotein 210 isoform X1 [K14314]
  NDC1 (105090782): nucleoporin NDC1 isoform X1 [K14315]
  POM121C (105089661): nuclear envelope pore membrane protein POM 121C [K14316]
  105097844: nuclear envelope pore membrane protein POM 121C-like [K14316]
  POM121L2 (105106213): POM121-like protein 2 [K14316]
  116149904: nuclear envelope pore membrane protein POM 121C-like [K14316]
  116153315: nuclear envelope pore membrane protein POM 121C-like [K14316]
  NUP214 (105085163): nuclear pore complex protein Nup214 isoform X6 [K14317]
  NUP88 (105104777): nuclear pore complex protein Nup88 isoform X1 [K14318]
  RANGAP1 (105091906): ran GTPase-activating protein 1 isoform X1 [K14319]
  AAAS (105094567): aladin [K14320]
  NUP42 (105095069): nucleoporin NUP42 isoform X1 [K14321]
  CASC3 (105099026): protein CASC3 [K14323]
  SAP18 (105096400): histone deacetylase complex subunit SAP18 [K14324]
  RNPS1 (105099706): RNA-binding protein with serine-rich domain 1 isoform X1 [K14325]
  UPF1 (105101912): regulator of nonsense transcripts 1 isoform X1 [K14326; EC 5.6.2.5, 5.6.2.3]
  UPF2 (105100314): regulator of nonsense transcripts 2 [K14327]
  105106353: regulator of nonsense transcripts 2-like [K14327]
  UPF3B (105093939): regulator of nonsense transcripts 3B isoform X2 [K14328]
  UPF3A (105095491): regulator of nonsense transcripts 3A isoform X1 [K14328]
  KPNA6 (105085803): importin subunit alpha-6/7 [K15042]
  KPNA5 (105088334): importin subunit alpha-6/7 [K15042]
  KPNA2 (105092308): importin subunit alpha-1/8 [K15043]
  KPNA7 (105099364): importin subunit alpha-1/8 [K15043]
  TNPO3 (105085374): transportin-3 [K15436]
  CSE1L (105087860): exportin-2 [K18423]
  XPO7 (105102840): exportin-7 isoform X1 [K18460]
  DDX19B (105097709): ATP-dependent RNA helicase DDX19B [K18655; EC 5.6.2.7]
  105097711: ATP-dependent RNA helicase DDX19A [K18655; EC 5.6.2.7]
  116154835: ATP-dependent RNA helicase DDX19A-like [K18655; EC 5.6.2.7]
  116154954: ATP-dependent RNA helicase DDX19A-like [K18655; EC 5.6.2.7]
  GLE1 (105092571): nucleoporin GLE1 isoform X1 [K18723]
  TNPO2 (105104063): transportin-2 isoform X2 [K18727]
  TNPO1 (105084785): transportin-1 isoform X2 [K18752]
  IPO8 (105103942): importin-8 [K18755]
  IPO4 (105102418): importin-4 [K20221]
  IPO5 (105089221): importin-5 [K20222]
  IPO7 (105093994): importin-7 [K20223]
  IPO9 (105103109): importin-9 [K20224]
  TMEM33 (105089321): transmembrane protein 33 [K20724]
  KPNA4 (105085991): importin subunit alpha-3 isoform X1 [K23583]
  KPNA3 (105101927): importin subunit alpha-4 [K23583]
  KPNA1 (105090296): importin subunit alpha-5 [K23940]
  RANBP17 (105089381): ran-binding protein 17 isoform X1 [K24115]
  AHCTF1 (105099550): protein ELYS [K25129]
  IPO11 (105084739): importin-11 [K25201]
  XPO4 (105096420): exportin-4 [K25203]
  XPO6 (105098252): exportin-6 [K25204]

The pathway described above: Nucleocytoplasmic transport - Camelus dromedarius (Arabian camel)
KEGG pathway cdk03013
Class: Genetic Information Processing > Translation

The exchange of molecules between the nucleus and cytoplasm is mediated through nuclear pore complexes (NPCs) embedded in the nuclear envelope. The NPC is composed of highly conserved, distinct structural modules: the inner pore ring, the cytoplasmic and nuclear rings as well as the cytoplasmic filaments and the nuclear basket. Nuclear transport receptors (e.g. importins and exportins) mediate translocation of cargos through the NPC. Cargo proteins harbouring a nuclear export signal (NES) bind to exportins and Ran-GTP to form an export complex in the nucleoplasm. Nuclear export of bulk mRNA is provided by the non-karyopherin transport proteins TAP-p15 in a Ran-GTP-independent manner. Several EJC factors are known to function in mRNA export.
